Meiosis - yeast in Naumovozyma castellii
Subsystem of ecModel (Yeast-Species-GEMs, ec_Naumovozyma_castellii_GEM), a genome-scale metabolic model of Naumovozyma castellii. It holds 5 reactions and 20 genes.

- ATP -> 3',5'-cyclic AMP + diphosphate in the cytoplasm. adenylate cyclase (EC 4.6.1.1), encoded by CYR1.
- D-fructose [extracellular] + H+ [extracellular] -> D-fructose [cytoplasm] + H+ [cytoplasm]. D-fructose transport, encoded by HXT15 or HXT7 or HXT6 or HXT3 or HXT13 or HXT10 or HXT4 or HXT1 or NCAS0I03160 or HXT8 or HXT9 or HXT16 or HXT2 or HXT17 or HXT11.
- D-galactose [extracellular] + H+ [extracellular] -> D-galactose [cytoplasm] + H+ [cytoplasm]. D-galactose transport, encoded by HXT10 or HXT9 or GAL2 or HXT14 or HXT11.
- D-mannose [extracellular] + H+ [extracellular] -> D-mannose [cytoplasm] + H+ [cytoplasm]. D-mannose transport, encoded by HXT15 or HXT7 or HXT6 or HXT3 or HXT13 or HXT10 or HXT4 or HXT1 or NCAS0I03160 or HXT8 or HXT9 or HXT16 or HXT2 or HXT17 or HXT11.
- D-glucose [extracellular] -> D-glucose [cytoplasm]. glucose transport, encoded by HXT15 or HXT7 or HXT6 or HXT3 or HXT13 or HXT10 or HXT4 or HXT1 or NCAS0I03160 or HXT8 or HXT9 or HXT16 or MPH3 or GAL2 or HXT2 or HXT17 or HXT11 or CIN10.